L-lysine biosynthesis via DAP pathway in Tenuibacillus multivorans

Class: Amino-acid biosynthesis. Proteins placed by automatic annotation (unreviewed entries).

Sub-pathway: (S)-tetrahydrodipicolinate from L-aspartate
Step 1 of 4: aspartate kinase (EC 2.7.2.4). Genes: SAMN05216498_1116 (A0A1G9XVM1), SAMN05216498_1555 (A0A1G9Z6F0)
  L-aspartate + ATP = 4-phospho-L-aspartate + ADP [RHEA:23776]
Step 2 of 4: aspartate-semialdehyde dehydrogenase (EC 1.2.1.11). Genes: asd (SAMN05216498_1117, A0A1G9XW81)
  L-aspartate 4-semialdehyde + phosphate + NADP(+) = 4-phospho-L-aspartate + NADPH + H(+) [RHEA:24284]
Step 3 of 4: 4-hydroxy-tetrahydrodipicolinate synthase (EC 4.3.3.7). Genes: dapA (SAMN05216498_0771, A0A1G9WIR9), dapA (SAMN05216498_1115, A0A1G9XUJ4), dapA (SAMN05216498_0034, A0A1H0ERQ2)
  L-aspartate 4-semialdehyde + pyruvate = (2S,4S)-4-hydroxy-2,3,4,5-tetrahydrodipicolinate + H2O + H(+) [RHEA:34171]
Step 4 of 4: 4-hydroxy-tetrahydrodipicolinate reductase (EC 1.17.1.8). Genes: dapB (SAMN05216498_2665, A0A1H0CTC1)
  (S)-2,3,4,5-tetrahydrodipicolinate + NADP(+) + H2O = (2S,4S)-4-hydroxy-2,3,4,5-tetrahydrodipicolinate + NADPH + H(+) [RHEA:35331]
  (S)-2,3,4,5-tetrahydrodipicolinate + NAD(+) + H2O = (2S,4S)-4-hydroxy-2,3,4,5-tetrahydrodipicolinate + NADH + H(+) [RHEA:35323]

Sub-pathway: LL-2,6-diaminopimelate from (S)-tetrahydrodipicolinate (acetylase route)
Step 1 of 3: tetrahydrodipicolinate N-acetyltransferase (EC 2.3.1.89). Genes: dapH (SAMN05216498_1341, A0A1G9YEH2)
  (S)-2,3,4,5-tetrahydrodipicolinate + acetyl-CoA + H2O = L-2-acetamido-6-oxoheptanedioate + CoA [RHEA:13085]

Sub-pathway: DL-2,6-diaminopimelate from LL-2,6-diaminopimelate
Step 1 of 1: diaminopimelate epimerase (EC 5.1.1.7). Genes: dapF (SAMN05216498_0356, A0A1H0FT49)
  (2S,6S)-2,6-diaminopimelate = meso-2,6-diaminopimelate [RHEA:15393]

Sub-pathway: L-lysine from DL-2,6-diaminopimelate
Step 1 of 1: diaminopimelate decarboxylase (EC 4.1.1.20). Genes: lysA (SAMN05216498_2726, A0A1H0CZP4)
  meso-2,6-diaminopimelate + H(+) = L-lysine + CO2 [RHEA:15101]
